Glycerol degradation via glycerol kinase pathway in Nocardia cerradoensis

Class: Polyol metabolism. Proteins placed by automatic annotation (unreviewed entries).

Sub-pathway: sn-glycerol 3-phosphate from glycerol
Step 1 of 1: glycerol kinase (EC 2.7.1.30). Genes: glpK (B7C42_02408, A0A231H8D6)
  glycerol + ATP = sn-glycerol 3-phosphate + ADP + H(+) [RHEA:21644]
